N(7)-methylguanine-tRNA biosynthesis in Nitrosomonas nitrosa

Class: tRNA modification. Proteins placed by automatic annotation (unreviewed entries).

Member: tRNA (guanine(46)-N(7))-methyltransferase (EC 2.1.1.33). Genes: trmB (SAMN05421880_10329, A0A1I4LYD7)
  guanosine(46) in tRNA + S-adenosyl-L-methionine = N(7)-methylguanosine(46) in tRNA + S-adenosyl-L-homocysteine [RHEA:42708]
